Organism: Caldinitratiruptor microaerophilus JCM 16183, genome GCF_025999835.1 (Clostridia); 6 of 13 orthologous groups of one pathway present.

- PanB, Ketopantoate hydroxymethyltransferase (COG0413; EC 2.1.2.11): caldi_RS07790 (WP_264844534.1, 277 aa)
- PanE, Ketopantoate reductase (COG1893; EC 1.1.1.169): caldi_RS07885 (WP_264844553.1, 339 aa), caldi_RS11495 (WP_264841901.1, 311 aa)
- PanC, Pantothenate synthetase (pantoate--beta-alanine ligase, AMP-forming) (COG0414; EC 6.3.2.1): caldi_RS07795 (WP_264844535.1, 285 aa)
- CoaBC, Phosphopantothenoylcysteine synthetase (COG0452; EC 4.1.1.36;EC 6.3.2.5): caldi_RS08575 (WP_319951812.1, 437 aa)
- CoaD, Phosphopantetheine adenylyltransferase (COG0669; EC 2.7.7.3): caldi_RS08375 (WP_264844630.1, 161 aa)
- CoaE, Dephospho-CoA kinase (COG0237; EC 2.7.1.24): caldi_RS10380 (WP_264841696.1, 214 aa)
Not found in this genome: PanD (COG0853), GadA (COG0076), aPPS (COG1701), CoaA (COG1072), PanK (COG5146), PoK (COG1829), CAB4 (COG1019)

Pathway or system: Pantothenate/CoA biosynthesis.
